Organism: Marchantia polymorpha
Source: MapMan bin assignment (PLAZA 5.0)

Component (1):
Mapoly0115s0070

Component (1):
Mapoly0059s0063

MapMan bin: Vesicle trafficking > post-Golgi trafficking > vesicle tethering > RAB5-RAB7-dependent pathway > MON1-CCZ1 RAB7 nucleotide exchange factor complex
Identifier: 22.3.4.5.5
Parent bin: Vesicle trafficking > post-Golgi trafficking > vesicle tethering > RAB5-RAB7-dependent pathway
Child terms with annotated genes: Vesicle trafficking > post-Golgi trafficking > vesicle tethering > RAB5-RAB7-dependent pathway > MON1-CCZ1 RAB7 nucleotide exchange factor complex > component MON1/SAND (1); Vesicle trafficking > post-Golgi trafficking > vesicle tethering > RAB5-RAB7-dependent pathway > MON1-CCZ1 RAB7 nucleotide exchange factor complex > component CCZ1 (1)
